Glycogen biosynthesis in Saccharomycodes ludwigii

Class: Glycan biosynthesis. Proteins placed by automatic annotation (unreviewed entries).

Member: glycogen(starch) synthase (EC 2.4.1.11). Genes: SCODWIG_03360 (A0A376BAJ0)
  [(1->4)-alpha-D-glucosyl](n) + UDP-alpha-D-glucose = [(1->4)-alpha-D-glucosyl](n+1) + UDP + H(+) [RHEA:18549]
Other members. Genes: SCODWIG_02252 (A0A376B785)
